Pathway: Sphingolipid metabolism - Paraflavitalea soli
KEGG pathway pseg00600
Organism: Paraflavitalea soli (Prokaryotes > Bacteria > Bacteroidota > Paraflavitalea)
Derived from the reference map by orthology, which does not show that the pathway is active here.
Class: Metabolism > Lipid metabolism

[Reactions]
  Digalactosylceramide => Galactosylceramide. Digalactosylceramide + H2O <=> Galactosylceramide + D-Galactose (R04019, EC 3.2.1.22). Catalysed by alpha-galactosidase: D3H65_05815, D3H65_05845, D3H65_02765.
  Sulfatide => Galactosylceramide. Sulfatide + H2O <=> Galactosylceramide + Sulfate (R04856, EC 3.1.6.8). Catalysed by arylsulfatase A: D3H65_10295.
  Glucosylceramide => N-Acylsphingosine. Glucosylceramide + H2O <=> D-Glucose + N-Acylsphingosine (R01498, EC 3.2.1.45). Catalysed by glucosylceramidase: D3H65_24155, D3H65_26830, D3H65_26835.
  Lactosylceramide => Glucosylceramide. Lactosylceramide + H2O <=> Glucosylceramide + D-Galactose (R03355, EC 3.2.1.23). Catalysed by beta-galactosidase: D3H65_26845, D3H65_15880, D3H65_02990, D3H65_01805, D3H65_02555, D3H65_18920.
  Lactosylceramide sulfate => Lactosylceramide. Lactosylceramide sulfate + H2O <=> Lactosylceramide + Sulfate (R12961, EC 3.1.6.8). Catalysed by arylsulfatase A: D3H65_10295.
  Gangliotriaosylceramide-II3 sulfate => Lactosylceramide sulfate. Gangliotriaosylceramide-II3 sulfate + H2O <=> Lactosylceramide sulfate + N-Acetyl-D-galactosamine (R12963, EC 3.2.1.52). Catalysed by hexosaminidase: D3H65_11675, D3H65_31520, D3H65_31920, D3H65_02840, D3H65_03675, D3H65_09735.
  GM4 => Galactosylceramide. Galactosylceramide + N-Acetylneuraminate <=> GM4 + H2O (R04018, EC 3.2.1.18). Catalysed by sialidase-1: D3H65_00925, D3H65_00935, D3H65_00940, D3H65_00895.
  Globoside => alpha-D-Galactosyl-(1->4)-beta-D-galactosyl-(1->4)-beta-D-glucosyl-(1<->1)-ceramide. alpha-D-Galactosyl-(1->4)-beta-D-galactosyl-(1->4)-beta-D-glucosyl-(1<->1)-ceramide + N-Acetyl-D-galactosamine <=> Globoside + H2O (R04184, EC 3.2.1.52). Catalysed by hexosaminidase: D3H65_11675, D3H65_31520, D3H65_31920, D3H65_02840, D3H65_03675, D3H65_09735.
  alpha-D-Galactosyl-(1->4)-beta-D-galactosyl-(1->4)-beta-D-glucosyl-(1<->1)-ceramide => Lactosylceramide. alpha-D-Galactosyl-(1->4)-beta-D-galactosyl-(1->4)-beta-D-glucosyl-(1<->1)-ceramide + H2O <=> D-Galactose + Lactosylceramide (R03618, EC 3.2.1.22). Catalysed by alpha-galactosidase: D3H65_05815, D3H65_05845, D3H65_02765.
  N-Acetyl-D-galactosaminyl-(N-acetylneuraminyl)-D-galactosyl-D-glucosylceramide => GM3. N-Acetyl-D-galactosaminyl-(N-acetylneuraminyl)-D-galactosyl-D-glucosylceramide + H2O <=> GM3 + N-Acetyl-D-galactosamine (R04586, EC 3.2.1.52). Catalysed by hexosaminidase: D3H65_11675, D3H65_31520, D3H65_31920, D3H65_02840, D3H65_03675, D3H65_09735.
  GM3 => Lactosylceramide. Lactosylceramide + N-Acetylneuraminate <=> GM3 + H2O (R03491, EC 3.2.1.18). Catalysed by sialidase-1: D3H65_00925, D3H65_00935, D3H65_00940, D3H65_00895.
  GA2 => Lactosylceramide. GA2 + H2O <=> Lactosylceramide + N-Acetyl-D-galactosamine (R03492, EC 3.2.1.52). Catalysed by hexosaminidase: D3H65_11675, D3H65_31520, D3H65_31920, D3H65_02840, D3H65_03675, D3H65_09735.
  D-Glucosylsphingosine => Sphingosine. D-Glucosylsphingosine + H2O <=> D-Glucose + Sphingosine (R13178, EC 3.2.1.45). Catalysed by glucosylceramidase: D3H65_24155, D3H65_26830, D3H65_26835.
